# Psmc3ip
Organism: Mus musculus (translated from human by orthology)
Identifier: O35047
Protein name: Homologous-pairing protein 2 homolog

Regulation collected from pathway and interaction resources:
1. Atm (Serine-protein kinase ATM) acts on Psmc3ip [SPIKE; PMID 17525332]
2. Binding partners, no direction known: Ar [CancerCellMap, Cui2007, HPRD, NetPath, Wang; PMID 11739747, 19325002]; Mnd1 [HINT, IntAct; PMID 16407260, 26496610, 33961781, 35271311]